Pathway: Degradation of flavonoids - Pseudomonas bijieensis
KEGG pathway pbz00946
Organism: Pseudomonas bijieensis (Prokaryotes > Bacteria > other Gammaproteobacteria > Pseudomonas)
The steps and any description are KEGG's general ones. This genome's genes are matched to them by orthology.
Class: Metabolism > Biosynthesis of other secondary metabolites

Reactions
* Naringenin <=> 5,7,8-Trihydroxy-2-(4-hydroxyphenyl)-2,3-dihydro-4H-chromen-4-one (R13074). Catalysed by naringenin degradation protein FdeD: GN234_00170; naringenin degradation protein FdeE: GN234_00260.
* 5,7,8-Trihydroxy-2-(4-hydroxyphenyl)-2,3-dihydro-4H-chromen-4-one <=> (2E,4E)-2,4-Dihydroxy-4-[6-(4-hydroxyphenyl)-2,4-dioxodihydro-2H-pyran-3(4H)-ylidene]but-2-enoate (R13075). Catalysed by naringenin degradation protein FdeC: GN234_00165; naringenin degradation protein FdeH: GN234_00215.
* (2E,4E)-2,4-Dihydroxy-4-[6-(4-hydroxyphenyl)-2,4-dioxodihydro-2H-pyran-3(4H)-ylidene]but-2-enoate => Oxaloacetate + 5-(4-Hydroxyphenyl)-3-oxovalero-delta-lactone. (2E,4E)-2,4-Dihydroxy-4-[6-(4-hydroxyphenyl)-2,4-dioxodihydro-2H-pyran-3(4H)-ylidene]but-2-enoate + H2O <=> 5-(4-Hydroxyphenyl)-3-oxovalero-delta-lactone + Oxaloacetate (R13076). Catalysed by naringenin degradation protein FdeJ: GN234_00225.
* 5-(4-Hydroxyphenyl)-3-oxovalero-delta-lactone => 5-Hydroxy-5-(4-hydroxyphenyl)-3-oxopentanoate. 5-(4-Hydroxyphenyl)-3-oxovalero-delta-lactone + H2O <=> 5-Hydroxy-5-(4-hydroxyphenyl)-3-oxopentanoate (R13077). Catalysed by naringenin degradation protein FdeB: GN234_00150.
* 5-Hydroxy-5-(4-hydroxyphenyl)-3-oxopentanoate => 4-Hydroxy-4-(4-hydroxyphenyl)-butan-2-one. 5-Hydroxy-5-(4-hydroxyphenyl)-3-oxopentanoate <=> 4-Hydroxy-4-(4-hydroxyphenyl)-butan-2-one + CO2 (R13078). Catalysed by naringenin degradation protein FdeI: GN234_00220.
* 4-Hydroxy-4-(4-hydroxyphenyl)-butan-2-one => 4-Hydroxycinnamoylmethane. 4-Hydroxy-4-(4-hydroxyphenyl)-butan-2-one <=> 4-Hydroxycinnamoylmethane + H2O (R13079). Catalysed by naringenin degradation protein FdeI: GN234_00220.
* Daidzin => Daidzein. Daidzin + H2O <=> Daidzein + beta-D-Glucose (R13051, EC 3.2.1.21). Catalysed by beta-glucosidase: bglX (GN234_11425).
* Genistin => Genistein. Genistin + H2O <=> Genistein + beta-D-Glucose (R13052, EC 3.2.1.21). Catalysed by beta-glucosidase: bglX.
* Isoquercitrin => Quercetin. Isoquercitrin + H2O <=> Quercetin + beta-D-Glucose (R13065, EC 3.2.1.21). Catalysed by beta-glucosidase: bglX.
* Naringenin 7-O-beta-D-glucoside => Naringenin. Naringenin 7-O-beta-D-glucoside + H2O <=> Naringenin + beta-D-Glucose (R13081, EC 3.2.1.21). Catalysed by beta-glucosidase: bglX.
